L-threonine biosynthesis in Candidatus Methylopumilus planktonicus

Class: Amino-acid biosynthesis. Proteins placed by automatic annotation (unreviewed entries).

Sub-pathway: L-threonine from L-aspartate
Step 1 of 5: aspartate kinase (EC 2.7.2.4). Genes: lysC (BN1208_1123, A0A0D6EX35)
  L-aspartate + ATP = 4-phospho-L-aspartate + ADP [RHEA:23776]
Step 2 of 5: aspartate-semialdehyde dehydrogenase (EC 1.2.1.11). Genes: asd (BN1208_0701, A0A0D6EVD3)
  L-aspartate 4-semialdehyde + phosphate + NADP(+) = 4-phospho-L-aspartate + NADPH + H(+) [RHEA:24284]
Step 4 of 5: homoserine kinase (EC 2.7.1.39). Genes: thrB (BN1208_0260, A0A0D6EUM7)
  L-homoserine + ATP = O-phospho-L-homoserine + ADP + H(+) [RHEA:13985]

Not placed at a step:
Other members. Genes: hom (BN1208_0643, A0A0D6EVQ6)
